# RTN2
Organism: Pan troglodytes

Receptors in cell-cell communication lists:
RTN4R: listed by ConnectomeDB2025; inferred from the human pair; PMID 17189258